L-alanine degradation via dehydrogenase pathway in Actinomadura logoneensis

Class: Amino-acid degradation. Proteins placed by automatic annotation (unreviewed entries).

Sub-pathway: NH(3) and pyruvate from L-alanine
Step 1 of 1: alanine dehydrogenase (EC 1.4.1.1). Genes: ald (DZF91_23865, A0A372JGN1)
  L-alanine + NAD(+) + H2O = pyruvate + NH4(+) + NADH + H(+) [RHEA:18405]
